A/V-type ATP synthase in Candidatus Methanogranum sp. U3.2.1

Genome GCA_019262145.1 (Thermoplasmatota); 8 of 8 orthologous groups present.

- NtpA, Archaeal/vacuolar-type H+-ATPase catalytic subunit A/Vma1 (COG1155; EC 7.1.2.2): KRP56_00370 (UAL07757.1, 576 aa)
- NtpB, Archaeal/vacuolar-type H+-ATPase subunit B/Vma2 (COG1156; EC 7.1.2.2): KRP56_00375 (UAL07758.1, 460 aa)
- NtpI, Archaeal/vacuolar-type H+-ATPase subunit I/STV1 (COG1269; EC 7.1.2.2): KRP56_00345 (UAL08401.1, 675 aa)
- NtpE, Archaeal/vacuolar-type H+-ATPase subunit E/Vma4 (COG1390; EC 7.1.2.2): KRP56_00355 (UAL07754.1, 185 aa)
- NtpD, Archaeal/vacuolar-type H+-ATPase subunit D/Vma8 (COG1394; EC 7.1.2.2): KRP56_00380 (UAL07759.1, 212 aa)
- NtpF, Archaeal/vacuolar-type H+-ATPase subunit F/Vma7 (COG1436; EC 7.1.2.2): KRP56_00365 (UAL07756.1, 101 aa)
- NtpC, Archaeal/vacuolar-type H+-ATPase subunit C/Vma6 (COG1527; EC 7.1.2.2): KRP56_00360 (UAL07755.1, 351 aa)
- NtpH, Archaeal/vacuolar-type H+-ATPase subunit H (COG2811; EC 7.1.2.2): KRP56_00340 (UAL07752.1, 110 aa)
